A KEGG organism pathway
Organism: Desulfosarcina widdelii (Prokaryotes > Bacteria > Thermodesulfobacteriota > Desulfosarcina)
The steps and any description are KEGG's general ones. This genome's genes are matched to them by orthology.

Reaction sequence 1
1) Tetrahydrofolate <=> 5,10-Methylenetetrahydrofolate. 5,10-Methylenetetrahydrofolate + Glycine + H2O <=> Tetrahydrofolate + L-Serine (R00945, EC 2.1.2.1). Catalysed by glycine hydroxymethyltransferase: glyA_1 (DSCW_38390), glyA_2 (DSCW_55180).
2) 5,10-Methylenetetrahydrofolate <=> 5,10-Methenyltetrahydrofolate. 5,10-Methylenetetrahydrofolate + NADP+ <=> 5,10-Methenyltetrahydrofolate + NADPH (R01220, EC 1.5.1.5). Catalysed by methylenetetrahydrofolate dehydrogenase (NADP+) / methenyltetrahydrofolate cyclohydrolase: folD2 (DSCW_02120).
3) 5,10-Methenyltetrahydrofolate <=> 10-Formyltetrahydrofolate. 5,10-Methenyltetrahydrofolate + H2O <=> 10-Formyltetrahydrofolate + H+ (R01655, EC 3.5.4.9). Catalysed by methylenetetrahydrofolate dehydrogenase (NADP+) / methenyltetrahydrofolate cyclohydrolase: folD2.
4) 10-Formyltetrahydrofolate <=> Tetrahydrofolate. Tetrahydrofolate + Formate + ATP <=> ADP + Orthophosphate + 10-Formyltetrahydrofolate (R00943, EC 6.3.4.3). Catalysed by formate--tetrahydrofolate ligase: fhs (DSCW_17280).

Reaction sequence 2 (genes listed for only part of it)
1) L-Methionine => S-Adenosyl-L-methionine. Orthophosphate + Diphosphate + S-Adenosyl-L-methionine <=> ATP + L-Methionine + H2O (R00177, EC 2.5.1.6). Catalysed by S-adenosylmethionine synthetase: metK (DSCW_35100), DSCW_62180.
2) S-Adenosyl-L-methionine => S-Adenosyl-L-homocysteine. Reaction R04858. No gene is listed for this step.
3) S-Adenosyl-L-homocysteine => L-Homocysteine. S-Adenosyl-L-homocysteine + H2O <=> Adenosine + L-Homocysteine (R00192, EC 3.13.2.1). Catalysed by adenosylhomocysteinase: ahcY_1 (DSCW_35090), ahcY_2 (DSCW_62210).
4) L-Serine + L-Homocysteine => L-Cystathionine. Reaction R01290. No gene is listed for this step.

Further reactions
* N,N-Dimethylglycine => Sarcosine. N,N-Dimethylglycine + Tetrahydrofolate + Electron-transferring flavoprotein <=> Sarcosine + 5,10-Methylenetetrahydrofolate + Reduced electron-transferring flavoprotein (R01565, EC 1.5.8.4). Catalysed by dimethylglycine dehydrogenase: DSCW_61450.
* Tetrahydrofolate <=> 5,10-Methylenetetrahydrofolate. [Protein]-S8-aminomethyldihydrolipoyllysine + Tetrahydrofolate <=> Dihydrolipoylprotein + 5,10-Methylenetetrahydrofolate + Ammonia (R04125, EC 2.1.2.10). Catalysed by glycine cleavage system T protein (aminomethyltransferase): DSCW_46100.
* 5,10-Methylenetetrahydrofolate <=> Dihydrofolate. dUMP + 5,10-Methylenetetrahydrofolate <=> Dihydrofolate + dTMP (R02101, EC 2.1.1.45). Catalysed by thymidylate synthase: thyA (DSCW_26000).
* 5,10-Methylenetetrahydrofolate => 5-Methyltetrahydrofolate. 5-Methyltetrahydrofolate + NAD+ <=> 5,10-Methylenetetrahydrofolate + NADH + H+ (R07168, EC 1.5.1.54). Catalysed by methylenetetrahydrofolate reductase (NADH): DSCW_03230, DSCW_05890, DSCW_18790, DSCW_42070, metF (DSCW_42600), DSCW_55050, DSCW_57120.
* 5,10-Methenyltetrahydrofolate => Folinic acid. Folinic acid <=> 5,10-Methenyltetrahydrofolate + H2O (R02300, EC 2.1.2.10). Catalysed by glycine cleavage system T protein (aminomethyltransferase): DSCW_46100.
* Folinic acid => 5,10-Methenyltetrahydrofolate. ATP + Folinic acid + H+ <=> ADP + Orthophosphate + 5,10-Methenyltetrahydrofolate (R02301, EC 6.3.3.2). Catalysed by 5-formyltetrahydrofolate cyclo-ligase: DSCW_25340.
* 5,10-Methenyltetrahydrofolate <=> 5-Formiminotetrahydrofolate. 5-Formiminotetrahydrofolate + H+ <=> 5,10-Methenyltetrahydrofolate + Ammonia (R02302, EC 4.3.1.4). Catalysed by glutamate formiminotransferase / formiminotetrahydrofolate cyclodeaminase: DSCW_43640.
* 5-Formiminotetrahydrofolate <=> Tetrahydrofolate. 5-Formiminotetrahydrofolate + L-Glutamate <=> Tetrahydrofolate + N-Formimino-L-glutamate (R02287, EC 2.1.2.5). Catalysed by glutamate formiminotransferase / formiminotetrahydrofolate cyclodeaminase: DSCW_43640.
* 5,10-Methenyltetrahydrofolate => Tetrahydrofolate. 5'-Phosphoribosylglycinamide + 5,10-Methenyltetrahydrofolate + H2O <=> 5'-Phosphoribosyl-N-formylglycinamide + Tetrahydrofolate (R04326, EC 2.1.2.2). Catalysed by phosphoribosylglycinamide formyltransferase 1: purN (DSCW_38560).
* Folinic acid => Tetrahydrofolate. Folinic acid + L-Glutamate <=> Tetrahydrofolate + N-Formyl-L-glutamate (R03189, EC 2.1.2.5). Catalysed by glutamate formiminotransferase / formiminotetrahydrofolate cyclodeaminase: DSCW_43640.
* 10-Formyltetrahydrofolate <=> Tetrahydrofolate. 10-Formyltetrahydrofolate + 5'-Phosphoribosylglycinamide <=> Tetrahydrofolate + 5'-Phosphoribosyl-N-formylglycinamide (R04325, EC 2.1.2.2). Catalysed by phosphoribosylglycinamide formyltransferase 1: purN.
* 10-Formyltetrahydrofolate <=> Tetrahydrofolate. 10-Formyltetrahydrofolate + 1-(5'-Phosphoribosyl)-5-amino-4-imidazolecarboxamide <=> Tetrahydrofolate + 1-(5'-Phosphoribosyl)-5-formamido-4-imidazolecarboxamide (R04560, EC 2.1.2.3). Catalysed by phosphoribosylaminoimidazolecarboxamide formyltransferase / IMP cyclohydrolase: DSCW_25600, DSCW_25610.

Other genes on the map
* DSCW_46080: glycine dehydrogenase [K00282; EC 1.4.4.2]
* DSCW_46070: glycine dehydrogenase [K00283; EC 1.4.4.2]
* lpdA-1 (DSCW_37840): dihydrolipoyl dehydrogenase [K00382; EC 1.8.1.4]
* lpdA (DSCW_43520): dihydrolipoyl dehydrogenase [K00382; EC 1.8.1.4]
* gcvH (DSCW_46090): glycine cleavage system H protein [K02437]

The pathway described above: One carbon pool by folate - Desulfosarcina widdelii
KEGG pathway dwd00670
Class: Metabolism > Metabolism of cofactors and vitamins

Modules complete in this genome
* C1-unit interconversion, prokaryotes (M00140)
* Glycine cleavage system (M00621)
